A KEGG organism pathway
Organism: Comamonas aquatica (Prokaryotes > Bacteria > Betaproteobacteria > Comamonas)
Projected from a reference pathway through KEGG orthologs, so not all of it need apply to this organism.

Reactions:
- L-Methionine => S-Adenosyl-L-methionine. Orthophosphate + Diphosphate + S-Adenosyl-L-methionine <=> ATP + L-Methionine + H2O (R00177, EC 2.5.1.6). Catalysed by S-adenosylmethionine synthetase: metK (KAQ61_14065).
- 3-Dehydroshikimate => 3,5-Dehydroshikimate. 3-Dehydroshikimate + NADP+ <=> 3,5-Dehydroshikimate + NADPH + H+ (R12885, EC 1.1.1.25). Catalysed by shikimate dehydrogenase: aroE (KAQ61_01775).

This pathway is Biosynthesis of various plant secondary metabolites - Comamonas aquatica.
KEGG pathway caqt00999
Class: Metabolism > Biosynthesis of other secondary metabolites
